Organism: Zea mays
Source: MapMan bin assignment (PLAZA 5.0)

Genes assigned to this bin (2):
- LOC100282667 (actin-related protein 2/3 complex subunit 1B)
- LOC100384689 (Actin-related protein 2/3 complex subunit 1A)

MapMan bin: Cytoskeleton organisation > microfilament network > actin polymerisation > Arp2/3 actin polymerization initiation complex > component ArpC1
Identifier: 20.2.2.1.3
Parent bin: Cytoskeleton organisation > microfilament network > actin polymerisation > Arp2/3 actin polymerization initiation complex
